Phosphatidylethanolamine biosynthesis in Mycolicibacterium chitae

Class: Phospholipid metabolism. Proteins placed by automatic annotation (unreviewed entries).

Sub-pathway: phosphatidylethanolamine from CDP-diacylglycerol
Step 2 of 2: phosphatidylserine decarboxylase (EC 4.1.1.65). Genes: psd (NCTC10485_04145, A0A3S4T3C8)
  a 1,2-diacyl-sn-glycero-3-phospho-L-serine + H(+) = a 1,2-diacyl-sn-glycero-3-phosphoethanolamine + CO2 [RHEA:20828]
